# Selenocompound metabolism - Candidatus Pelagibacter sp. IMCC9063
KEGG pathway pel00450
Organism: Candidatus Pelagibacter sp. IMCC9063 (Prokaryotes > Bacteria > Alphaproteobacteria > Pelagibacter)
Projected from a reference pathway through KEGG orthologs, so not all of it need apply to this organism.
Class: Metabolism > Metabolism of other amino acids

Reactions
  L-Selenocysteine => L-Alanine + Hydrogen selenide. L-Selenocysteine + Reduced acceptor <=> Hydrogen selenide + L-Alanine + Acceptor (R03599, EC 4.4.1.16). Catalysed by cysteine desulfurase / selenocysteine lyase: SAR11G3_01325.
  L-Selenomethionine => Selenomethionyl-tRNA(Met). ATP + L-Selenomethionine + tRNA(Met) <=> AMP + Diphosphate + Selenomethionyl-tRNA(Met) (R04773, EC 6.1.1.10). Catalysed by methionyl-tRNA synthetase: SAR11G3_01146.
  Selenite => Hydrogen selenide. Hydrogen selenide + 3 NADP+ + 3 H2O <=> Selenite + 3 NADPH + 5 H+ (R03596, EC 1.8.1.9). Catalysed by thioredoxin reductase (NADPH): SAR11G3_00736, SAR11G3_00896.
  Methylselenic acid => Methaneselenol. 2 NADPH + 2 H+ + Methylselenic acid <=> 2 NADP+ + 2 H2O + Methaneselenol (R09372, EC 1.8.1.9). Catalysed by thioredoxin reductase (NADPH): SAR11G3_00736, SAR11G3_00896.
